Fatty acid biosynthesis in Gossypium mustelinum

Class: Lipid metabolism. Proteins placed by automatic annotation (unreviewed entries).

Member: beta-ketoacyl-[acyl-carrier-protein] synthase III (EC 2.3.1.180). Genes: E1A91_D09G218000v1 (A0A5D2TQ09), E1A91_A11G028600v1 (A0A5D2X1M2), E1A91_A09G208400v1 (A0A5D2Y0I6)
  malonyl-[ACP] + acetyl-CoA + H(+) = 3-oxobutanoyl-[ACP] + CO2 + CoA [RHEA:12080]
Member: 3-oxoacyl-[acyl-carrier-protein] reductase (EC 1.1.1.100). Genes: E1A91_D12G171300v1 (A0A5D2SFJ9), E1A91_D05G339600v1 (A0A5D2V479), E1A91_D02G180600v1 (A0A5D2VXQ1), E1A91_A12G160900v1 (A0A5D2WV25), E1A91_A05G339900v1 (A0A5D2ZGS3), E1A91_A03G143700v1 (A0A5D3A0B7)
  a (3R)-hydroxyacyl-[ACP] + NADP(+) = a 3-oxoacyl-[ACP] + NADPH + H(+) [RHEA:17397]
Member: very-long-chain 3-oxoacyl-CoA synthase (EC 2.3.1.199). Genes: E1A91_D13G227600v1 (A0A5D2S795), E1A91_D12G134400v1 (A0A5D2SDE2), E1A91_D11G009000v1 (A0A5D2SKS9), E1A91_D10G167400v1 (A0A5D2T801), E1A91_D10G254800v1 (A0A5D2TCF7), E1A91_D10G250800v1 (A0A5D2TDS9), E1A91_D10G254900v1 (A0A5D2TDY6), E1A91_D09G053500v1 (A0A5D2TFV5), E1A91_D09G053700v1 (A0A5D2TIC5), E1A91_D09G071500v1 (A0A5D2TIV5), E1A91_D09G250300v1 (A0A5D2TR70), E1A91_D08G155400v1 (A0A5D2TXS7), E1A91_D08G290500v1 (A0A5D2U3Y1), E1A91_D07G109700v1 (A0A5D2U828), E1A91_D07G153600v1 (A0A5D2U9Q0), E1A91_D06G068100v1 (A0A5D2UF29), E1A91_D06G095700v1 (A0A5D2UJL9), E1A91_D06G204200v1 (A0A5D2UKW1), E1A91_D05G021600v1 (A0A5D2UPX0), E1A91_D05G105300v1 (A0A5D2UTL1), E1A91_D05G208300v1 (A0A5D2UYW6), E1A91_D02G114100v1 (A0A5D2VUB6), E1A91_D02G200200v1 (A0A5D2W019), E1A91_D02G255500v1 (A0A5D2W0S8), E1A91_D01G005500v1 (A0A5D2W1Q8), E1A91_D01G005600v1 (A0A5D2W1Y6), E1A91_A13G220100v1 (A0A5D2WL42), E1A91_A12G125200v1 (A0A5D2WT18), E1A91_A10G132400v1 (A0A5D2XLD3), E1A91_A10G234600v1 (A0A5D2XQB8), E1A91_A10G231500v1 (A0A5D2XQL3), E1A91_A10G234700v1 (A0A5D2XQM6), E1A91_A10G234500v1 (A0A5D2XR27), E1A91_A09G063300v1 (A0A5D2XU39), E1A91_A09G050300v1 (A0A5D2XUB6), E1A91_A09G241200v1 (A0A5D2Y1A1), E1A91_A08G139400v1 (A0A5D2Y976), E1A91_A08G267400v1 (A0A5D2YEF3), E1A91_A07G106200v1 (A0A5D2YK59), E1A91_A07G147900v1 (A0A5D2YL72), E1A91_A06G063900v1 (A0A5D2YTT8), E1A91_A06G088500v1 (A0A5D2YUF1), E1A91_A05G021600v1 (A0A5D2Z263), E1A91_A05G104000v1 (A0A5D2Z5F3), E1A91_A05G206500v1 (A0A5D2ZAK9), E1A91_A03G094200v1 (A0A5D2ZU84), E1A91_A03G214100v1 (A0A5D3A2J8), E1A91_A01G005100v1 (A0A5D3A9Z7), E1A91_A01G005200v1 (A0A5D3ABH9)
  a very-long-chain acyl-CoA + malonyl-CoA + H(+) = a very-long-chain 3-oxoacyl-CoA + CO2 + CoA [RHEA:32727]
Member: very-long-chain (3R)-3-hydroxyacyl-CoA dehydratase (EC 4.2.1.134). Genes: E1A91_D11G237400v1 (A0A5D2SWE1), E1A91_D03G146200v1 (A0A5D2VNV0), E1A91_A11G223900v1 (A0A5D2XA55), E1A91_A03G052400v1 (A0A5D2ZVD8)
  a very-long-chain (3R)-3-hydroxyacyl-CoA = a very-long-chain (2E)-enoyl-CoA + H2O [RHEA:45812]
Other members. Genes: E1A91_D13G138200v1 (A0A5D2S472), E1A91_D09G010800v1 (A0A5D2TGD3), E1A91_D06G137600v1 (A0A5D2UIL0), E1A91_D04G049900v1 (A0A5D2VA62), E1A91_A13G135000v1 (A0A5D2WHK9), E1A91_A09G010500v1 (A0A5D2XSB4), E1A91_A05G402200v1 (A0A5D2ZFF3), E1A91_A03G018900v1 (A0A5D2ZTX7)
